Fatty acid biosynthesis in Pseudothauera rhizosphaerae

Class: Lipid metabolism. Proteins placed by automatic annotation (unreviewed entries).

Member: enoyl-[acyl-carrier-protein] reductase (NADH) (EC 1.3.1.9). Genes: fabI (E6O51_04785, A0A4S4ATY4)
  a 2,3-saturated acyl-[ACP] + NAD(+) = a (2E)-enoyl-[ACP] + NADH + H(+) [RHEA:10240]
Member: beta-ketoacyl-[acyl-carrier-protein] synthase III (EC 2.3.1.180). Genes: fabH (E6O51_11620, A0A4V3WB05)
  malonyl-[ACP] + acetyl-CoA + H(+) = 3-oxobutanoyl-[ACP] + CO2 + CoA [RHEA:12080]
Member: 3-oxoacyl-[acyl-carrier-protein] reductase (EC 1.1.1.100). Genes: fabG (E6O51_11630, A0A4S4AP21)
  a (3R)-hydroxyacyl-[ACP] + NADP(+) = a 3-oxoacyl-[ACP] + NADPH + H(+) [RHEA:17397]
Member: beta-ketoacyl-[acyl-carrier-protein] synthase I (EC 2.3.1.41); beta-ketoacyl-[acyl-carrier-protein] synthase II (EC 2.3.1.179). Genes: fabF (E6O51_11640, A0A4S4AMQ2)
  a fatty acyl-[ACP] + malonyl-[ACP] + H(+) = a 3-oxoacyl-[ACP] + holo-[ACP] + CO2 [RHEA:22836]
  (9Z)-hexadecenoyl-[ACP] + malonyl-[ACP] + H(+) = 3-oxo-(11Z)-octadecenoyl-[ACP] + holo-[ACP] + CO2 [RHEA:55040]
Other members. Genes: acpP (E6O51_11635, A0A4S4AMQ3), E6O51_09860 (A0A4S4AQ10)
